Organism: Ophiophagus hannah. Proteins placed by automatic annotation (unreviewed entries).

Other members. Genes: L345_10995 (V8NMF6), GMDS (L345_06705, V8NZ49)

Pathway: GDP-L-fucose biosynthesis via de novo pathway (nucleotide-sugar biosynthesis) in Ophiophagus hannah.
